One subsystem of EMBL GEMs Maribacter stanieri DSM 19891, a genome-scale metabolic model of Maribacter stanieri DSM 19891: 7 reactions and 9 genes.
The model file names no subsystems; reactions are grouped by the subsystem or pathway that their identifiers have in BiGG, VMH, KEGG or MetaCyc, so a group may be only a fragment of its pathway.

reaction | equation | compartment | EC | gene rule | PMID
Alanine racemase | L-Alanine <=> D-Alanine | cytosol | 5.1.1.1 | alr | -
D-Amino acid dehydrogenase | D-Alanine + Flavin adenine dinucleotide oxidized + H2O => Flavin adenine dinucleotide reduced + Ammonium + Pyruvate | cytosol | 1.4.99.1 | BM296_RS10035 | -
L-alanine transaminase | 2-Oxoglutarate + L-Alanine <=> L-Glutamate + Pyruvate | cytosol | 2.6.1.2 | BM296_RS18855 or BM296_RS17410 | -
Aspartate transaminase | 2-Oxoglutarate + L-Aspartate <=> L-Glutamate + Oxaloacetate | cytosol | 2.6.1.1 | BM296_RS18855 or BM296_RS04255 or BM296_RS17410 or BM296_RS17815 | -
L-asparaginase | L-Asparagine + H2O => L-Aspartate + Ammonium | periplasm | 3.5.1.38 | BM296_RS06350 | -
L-asparaginase | L-Asparagine + H2O => L-Aspartate + Ammonium | cytosol | 3.5.1.38 | BM296_RS06350 or BM296_RS06470 | -
Asparagine synthase (glutamine-hydrolysing) | L-Aspartate + ATP + L-Glutamine + H2O => AMP + L-Asparagine + L-Glutamate + H+ + Diphosphate | cytosol | 6.3.5.4 | asnB | -

Genes: alr, BM296_RS18855, BM296_RS17410, BM296_RS06350, BM296_RS06470, asnB, BM296_RS04255, BM296_RS17815, BM296_RS10035

Subsystem: Alanine and Aspartate Metabolism